EMBL GEMs Nocardia niwae NBRC 108934 DSM 45340: Propanoate metabolism
Organism: Nocardia niwae NBRC 108934 DSM 45340
3 reactions and 13 genes.
The model file names no subsystems; reactions are grouped by the subsystem or pathway that their identifiers have in BiGG, VMH, KEGG or MetaCyc, so a group may be only a fragment of its pathway.

1. Acetyl-CoA synthase (propionate), EC 6.2.1.17
   ATP + CoA + Propionate (n-C3:0) → AMP + Propanoyl-CoA + Diphosphate  (cytosol)
   Genes: WP_063023426.1 or WP_063025445.1 or WP_084488717.1 or WP_084489338.1

2. Propionyl-CoA carboxylase, EC 6.4.1.3
   ATP + Bicarbonate + Propanoyl-CoA → ADP + H+ + (S)-Methylmalonyl-CoA + Phosphate  (cytosol)
   Genes: (WP_063016327.1 and WP_063016329.1) or (WP_063016327.1 and WP_063023416.1) or (WP_063016329.1 and WP_063023069.1) or (WP_063019146.1 and WP_063022129.1) or (WP_063020368.1 and WP_063023422.1)

3. (S)-Methylmalonate semialdehyde:NAD+ oxidoreductase (CoA-propanoylating), EC 1.2.1.27
   CoA + NAD+ + (S)-Methylmalonate semialdehyde → CO2 + NADH + Propanoyl-CoA  (cytosol)
   Genes: WP_063024834.1

Genes: WP_063023426.1, WP_063025445.1, WP_084488717.1, WP_084489338.1, WP_063024834.1, WP_063016327.1, WP_063016329.1, WP_063023416.1, WP_063023069.1, WP_063019146.1, WP_063022129.1, WP_063020368.1, WP_063023422.1